Organism: Gossypium davidsonii. Proteins placed by automatic annotation (unreviewed entries).

Member: phosphoribulokinase (EC 2.7.1.19). Genes: Godav_021767 (A0A7J8R7A9), Godav_007089 (A0A7J8S5U4)
  D-ribulose 5-phosphate + ATP = D-ribulose 1,5-bisphosphate + ADP + H(+) [RHEA:19365]

Pathway: Calvin cycle (carbohydrate biosynthesis) in Gossypium davidsonii.
